One subsystem of EMBL GEMs Dyella jiangningensis SBZ 3 12, a genome-scale metabolic model of Dyella jiangningensis SBZ 3 12: 6 reactions and 5 genes.
The model file names no subsystems; reactions are grouped by the subsystem or pathway that their identifiers have in BiGG, VMH, KEGG or MetaCyc, so a group may be only a fragment of its pathway.

reaction | equation | compartment | EC | gene rule | PMID
3 4 dihydroxyphenylacetate 2 3 dioxygenase | O2 + 3-4-Dihydroxyphenylacetate → H+ + 2-Hydroxy-5-carboxymethylmuconate-Semialdehyde | cytosol | 1.13.11.15 | WP_051595462.1 | -
4 carboxy 2 hydroxymuconate 6 semialdehyde dehydrogenase | H2O + Nicotinamide adenine dinucleotide + 2-Hydroxy-5-carboxymethylmuconate-Semialdehyde → 2 H+ + Nicotinamide adenine dinucleotide - reduced + 5-Carboxymethyl-2-hydroxymuconate | cytosol | 1.2.1.60 | WP_038616022.1 | -
5 carboxymethyl 2 hydroxymuconate delta isomerase | 5-Carboxymethyl-2-hydroxymuconate → 5-Carboxy-2-oxohept-3-enedioate | cytosol | 5.3.3.10 | WP_038617874.1 | -
5 carboxy 2 oxohept 3 enedioate decarboxylation | H+ + 5-Carboxy-2-oxohept-3-enedioate → CO2 + 2-Hydroxyhepta-2-4-dienedioate | cytosol | - | WP_038614902.1 or WP_038618118.1 | -
2hh24dd hydratase | H2O + 2-Hydroxyhepta-2-4-dienedioate → 4-Hydroxy-2-ketopimelate | cytosol | - | - | -
4h2kpi Lyase | 4-Hydroxy-2-ketopimelate → Pyruvate + Succinic semialdehyde | cytosol | 4.1.2.52 | - | -

Genes: WP_038616022.1, WP_038617874.1, WP_051595462.1, WP_038614902.1, WP_038618118.1

Subsystem: 4 hydroxyphenylacetate catabolism